Amino acid metabolism > glutamate group amino acid biosynthesis > glutamate-derived amino acids > proline > main pathway > pyrroline-5-carboxylate reductase
Spirodela polyrhiza, MapMan bin assignment (MapMan store resource 545)

Identifier: 4.1.1.4.1.2
Parent bin: Amino acid metabolism > glutamate group amino acid biosynthesis > glutamate-derived amino acids > proline > main pathway

Genes assigned to this bin (1):
- spipo2g0000300
